One subsystem of EMBL GEMs Flavobacterium urocaniciphilum DSM 27078, a genome-scale metabolic model of Flavobacterium urocaniciphilum DSM 27078: 5 reactions and 8 genes.
The model file names no subsystems; reactions are grouped by the subsystem or pathway that their identifiers have in BiGG, VMH, KEGG or MetaCyc, so a group may be only a fragment of its pathway.

1. Glucose dehydrogenase (ubiquinone-8 as acceptor) (periplasm)
   Ubiquinone-8 [cytosol] + D-Glucose [periplasm] + H2O [periplasm] → Ubiquinol-8 [cytosol] + D-Gluconate [periplasm] + H+ [periplasm]
   Genes: WP_091465749.1 or WP_091467431.1

2. NADH dehydrogenase (menaquinone-8 & 0 protons)
   H+ + Menaquinone 8 + NADH → Menaquinol 8 + NAD+  (cytosol)
   Genes: WP_091470149.1

3. NADH dehydrogenase (ubiquinone-8 )
   H+ + NADH + Ubiquinone-8 → NAD+ + Ubiquinol-8  (cytosol)
   Genes: WP_091470149.1

4. NADH dehydrogenase (demethylmenaquinone-8 & 0 protons)
   2-Demethylmenaquinone 8 + H+ + NADH → 2-Demethylmenaquinol 8 + NAD+  (cytosol)
   Genes: WP_091470149.1

5. Thioredoxin reductase (NADPH), EC 1.8.1.9
   H+ + NADPH + Oxidized thioredoxin → NADP+ + Reduced thioredoxin  (cytosol)
   Genes: WP_091466531.1 or WP_091466621.1 or WP_091469007.1 or WP_091469700.1 or (WP_091465911.1 and WP_091469007.1) or (WP_091466531.1 and WP_091469007.1)

Subsystem: Oxidative Phosphorylation